Target: CCDC142
Organism: Homo sapiens
Evidence: text mining, prediction, high-throughput screens or automatic expansion of pathway diagrams; not curated as such by hand
Identifier: Q17RM4
Protein name: Coiled-coil domain-containing protein 142

Text-mined or predicted regulation:
- Transcription factors without a cited paper, each regulates transcription of CCDC142: BRF2, CXXC4, KMT2A, NR2C2, SIX5 [ReMap, DoRothEA confidence D]; CEBPA, ETS1, VDR [PAZAR, DoRothEA confidence D]; CTCF, HNF4A [ENCODE-proximal, PAZAR, DoRothEA confidence D]; HNF4G, RAD21, TCF4, YY1 [ENCODE-proximal]